Flagellar assembly - Tepidimonas sp. HKU77
KEGG pathway tek02040
Organism: Tepidimonas sp. HKU77 (Prokaryotes > Bacteria > Betaproteobacteria > Tepidimonas)
Projected from a reference pathway through KEGG orthologs, so not all of it need apply to this organism.
Only part of this genome's gene assignments is listed here.
Class: Cellular Processes > Cell motility

Genes:
rpoN (ACPP3B_06215): RNA polymerase sigma-54 factor [K03092]
